Organism: Lactuca sativa
Source: MapMan bin assignment (PLAZA 5.0)

Subgroup 1 (11):
Lsat_1_v5_gn_2_116640, Lsat_1_v5_gn_5_89440, Lsat_1_v5_gn_8_15681, Lsat_1_v5_gn_8_78000, Lsat_1_v5_gn_8_78021, Lsat_1_v5_gn_8_78100, Lsat_1_v5_gn_8_78141, Lsat_1_v5_gn_9_22920, Lsat_1_v5_gn_9_34760, Lsat_1_v5_gn_9_65381, Lsat_1_v5_gn_9_81121

Subgroup 2 (14):
Lsat_1_v5_gn_2_105960, Lsat_1_v5_gn_2_106121, Lsat_1_v5_gn_3_131160, Lsat_1_v5_gn_4_173400, Lsat_1_v5_gn_4_9441, Lsat_1_v5_gn_5_150421, Lsat_1_v5_gn_5_18441, Lsat_1_v5_gn_6_97261, Lsat_1_v5_gn_7_91540, Lsat_1_v5_gn_8_101341, Lsat_1_v5_gn_8_25721, Lsat_1_v5_gn_8_78500, Lsat_1_v5_gn_9_108061, Lsat_1_v5_gn_9_34700

Nucleotide exchange factor (1):
Lsat_1_v5_gn_5_154881

Nucleotide exchange factor (6):
Lsat_1_v5_gn_2_133260, Lsat_1_v5_gn_6_7240, Lsat_1_v5_gn_8_7520, Lsat_1_v5_gn_9_18801, Lsat_1_v5_gn_9_37481, Lsat_1_v5_gn_9_54500

MapMan bin: Protein homeostasis > protein quality control > cytosolic  Hsp70 chaperone system
Identifier: 19.1.5
Parent bin: Protein homeostasis > protein quality control
Child terms with annotated genes: Protein homeostasis > protein quality control > cytosolic  Hsp70 chaperone system > chaperone (Hsp70) (11); Protein homeostasis > protein quality control > cytosolic  Hsp70 chaperone system > co-chaperone (Hsp40) (14); Protein homeostasis > protein quality control > cytosolic  Hsp70 chaperone system > nucleotide exchange factor (FES1) (1); Protein homeostasis > protein quality control > cytosolic  Hsp70 chaperone system > nucleotide exchange factor (BAG) (6)
